Pathway: Benzoate degradation - Melittangium boletus
KEGG pathway mbd00362
Organism: Melittangium boletus (Prokaryotes > Bacteria > Myxococcota > Melittangium)
The steps and any description are KEGG's general ones. This genome's genes are matched to them by orthology.
Only part of this genome's gene assignments is listed here.
Class: Metabolism > Xenobiotics biodegradation and metabolism

## Reactions
2-Oxo-2,3-dihydrofuran-5-acetate => 3-Oxoadipate. 2-Oxo-2,3-dihydrofuran-5-acetate + H2O <=> 3-Oxoadipate (R02991, EC 3.1.1.24). Catalysed by 3-oxoadipate enol-lactonase: MEBOL_002306, MEBOL_004879, MEBOL_007607.
Cyclohexane-1-carboxylate => trans-4-Hydroxycyclohexanecarboxylate. Cyclohexane-1-carboxylate + 2 Reduced ferredoxin + Oxygen + 2 H+ <=> trans-4-Hydroxycyclohexanecarboxylate + 2 Oxidized ferredoxin + H2O (R13327, EC 1.14.15.40). Catalysed by 3-phenylpropionate/trans-cinnamate dioxygenase ferredoxin reductase component: MEBOL_001660; ferredoxin, 2Fe-2S: MEBOL_001659, MEBOL_005724.
2-Hydroxymuconate semialdehyde => 2-Hydroxymuconate. 2-Hydroxymuconate semialdehyde + NAD+ + H2O <=> 2-Hydroxymuconate + NADH + H+ (R02762, EC 1.2.1.85). Catalysed by aminomuconate-semialdehyde/2-hydroxymuconate-6-semialdehyde dehydrogenase: MEBOL_007655.
3-Oxoadipyl-CoA => Succinyl-CoA + Acetyl-CoA. Succinyl-CoA + Acetyl-CoA <=> CoA + 3-Oxoadipyl-CoA (R00829, EC 2.3.1.16). Catalysed by acetyl-CoA acyltransferase: MEBOL_005462, MEBOL_005627.
3-Hydroxypimeloyl-CoA => 3-Oxopimeloyl-CoA. 3-Hydroxypimeloyl-CoA + NAD+ <=> 3-Oxopimeloyl-CoA + NADH + H+ (R05305, EC 1.1.1.35). Catalysed by 3-hydroxyacyl-CoA dehydrogenase / enoyl-CoA hydratase / 3-hydroxybutyryl-CoA epimerase: MEBOL_005463; 3-hydroxyacyl-CoA dehydrogenase: MEBOL_005626.
3-Oxopimeloyl-CoA => Glutaryl-CoA. 3-Oxopimeloyl-CoA + CoA <=> Glutaryl-CoA + Acetyl-CoA (R05586, EC 2.3.1.16). Catalysed by acetyl-CoA acyltransferase: MEBOL_005462, MEBOL_005627.
Glutaryl-CoA => Crotonoyl-CoA. Glutaryl-CoA + Electron-transferring flavoprotein <=> Crotonoyl-CoA + Reduced electron-transferring flavoprotein + CO2 (R02488, EC 1.3.8.6). Catalysed by glutaryl-CoA dehydrogenase: MEBOL_004955.
Crotonoyl-CoA => (S)-3-Hydroxybutanoyl-CoA. (S)-3-Hydroxybutanoyl-CoA <=> Crotonoyl-CoA + H2O (R03026, EC 4.2.1.17). Catalysed by 3-hydroxyacyl-CoA dehydrogenase / enoyl-CoA hydratase / 3-hydroxybutyryl-CoA epimerase: MEBOL_005463.
(S)-3-Hydroxybutanoyl-CoA => Acetoacetyl-CoA. (S)-3-Hydroxybutanoyl-CoA + NADP+ <=> Acetoacetyl-CoA + NADPH + H+ (R01976, EC 1.1.1.157). Catalysed by 3-hydroxybutyryl-CoA dehydrogenase: MEBOL_007220.
Acetoacetyl-CoA => Acetyl-CoA. 2 Acetyl-CoA <=> CoA + Acetoacetyl-CoA (R00238, EC 2.3.1.16, 2.3.1.9). Catalysed by acetyl-CoA C-acetyltransferase: MEBOL_007213; acetyl-CoA acyltransferase: MEBOL_005462, MEBOL_005627.
